A KEGG organism pathway
Organism: Streptococcus pneumoniae INV200 (serotype 14) (Prokaryotes > Bacteria > Bacilli > Streptococcus)
Genes are placed on KEGG's reference pathway by orthology. The organism may not use every step.

## Reaction sequence 1
(1) L-Aspartate => 4-Phospho-L-aspartate. ATP + L-Aspartate <=> ADP + 4-Phospho-L-aspartate (R00480, EC 2.7.2.4). Catalysed by aspartate kinase: SPNINV200_03750.
(2) 4-Phospho-L-aspartate => L-Aspartate 4-semialdehyde. L-Aspartate 4-semialdehyde + Orthophosphate + NADP+ <=> 4-Phospho-L-aspartate + NADPH + H+ (R02291, EC 1.2.1.11). Catalysed by aspartate-semialdehyde dehydrogenase: asd (SPNINV200_09340).
(3) L-Aspartate 4-semialdehyde <=> L-Homoserine. L-Homoserine + NAD+ <=> L-Aspartate 4-semialdehyde + NADH + H+ (R01773, EC 1.1.1.3). Catalysed by homoserine dehydrogenase: hom (SPNINV200_12070). Alternatively: L-Homoserine + NADP+ <=> L-Aspartate 4-semialdehyde + NADPH + H+ (R01775, EC 1.1.1.3). Catalysed by homoserine dehydrogenase: hom.
(4) L-Homoserine => O-Phospho-L-homoserine. ATP + L-Homoserine <=> ADP + O-Phospho-L-homoserine (R01771, EC 2.7.1.39). Catalysed by homoserine kinase: thrB (SPNINV200_12060).
(5) O-Phospho-L-homoserine => L-Threonine. O-Phospho-L-homoserine + H2O <=> L-Threonine + Orthophosphate (R01466, EC 4.2.3.1). Catalysed by threonine synthase: SPNINV200_18790.

## Further reactions
- Glycine <=> L-Serine. 5,10-Methylenetetrahydrofolate + Glycine + H2O <=> Tetrahydrofolate + L-Serine (R00945, EC 2.1.2.1). Catalysed by glycine hydroxymethyltransferase: glyA (SPNINV200_09430).
- L-Serine => Pyruvate. L-Serine <=> Pyruvate + Ammonia (R00220, EC 4.3.1.17, 4.3.1.19). Catalysed by L-serine dehydratase: sdhA (SPNINV200_00950), sdhB (SPNINV200_00960); threonine dehydratase: ilvA (SPNINV200_04090).
- Dihydrolipoylprotein => Lipoylprotein. Dihydrolipoylprotein + NAD+ <=> Lipoylprotein + NADH + H+ (R03815, EC 1.8.1.4). Catalysed by dihydrolipoyl dehydrogenase: acoL (SPNINV200_10650).
- L-Allothreonine => L-2-Amino-3-oxobutanoic acid. L-Allothreonine + NADP+ <=> L-2-Amino-3-oxobutanoic acid + NADPH + H+ (R10851, EC 1.1.1.381). Catalysed by 3-hydroxy acid dehydrogenase / malonic semialdehyde reductase: SPNINV200_17310.
- L-Threonine => 2-Oxobutanoate. L-Threonine <=> 2-Oxobutanoate + Ammonia (R00996, EC 4.3.1.19). Catalysed by threonine dehydratase: ilvA.
- L-Serine => L-Tryptophan. L-Serine + Indoleglycerol phosphate <=> L-Tryptophan + D-Glyceraldehyde 3-phosphate + H2O (R02722, EC 4.2.1.20). Catalysed by tryptophan synthase alpha chain: trpA (SPNINV200_16380); tryptophan synthase beta chain: trpB (SPNINV200_16390).
- D-Glycerate => 2-Phospho-D-glycerate. D-Glycerate + ATP <=> 2-Phospho-D-glycerate + ADP (R08572, EC 2.7.1.165). Catalysed by glycerate 2-kinase: SPNINV200_10820.
- 2-Phospho-D-glycerate <=> 3-Phospho-D-glycerate (R01518, EC 5.4.2.11). Catalysed by 2,3-bisphosphoglycerate-dependent phosphoglycerate mutase: gpmA (SPNINV200_14800).

## Compounds on the reference map, across all species
CO2; Ammonia; Pyruvate; Glycine; Glyoxylate; L-Aspartate; L-Serine; L-Tryptophan; L-Cysteine; Tetrahydrofolate; 2-Oxobutanoate; Choline; 5,10-Methylenetetrahydrofolate; Hydroxypyruvate; L-Threonine; 3-Phospho-D-glycerate; Sarcosine; D-Glycerate; L-Homoserine; Creatine; 5-Aminolevulinate; L-Aspartate 4-semialdehyde; Methylglyoxal; Betaine aldehyde; Guanidinoacetate; 2-Phospho-D-glycerate; Betaine; D-Serine; 1,3-Diaminopropane; O-Phospho-L-serine; N,N-Dimethylglycine; O-Phospho-L-homoserine; [Protein]-S8-aminomethyldihydrolipoyllysine; Aminoacetone; Lipoylprotein; L-Cystathionine; Phosphatidylserine; Dihydrolipoylprotein; 4-Phospho-L-aspartate; (R)-1-Aminopropan-2-ol; 3-Phosphonooxypyruvate; L-2,4-Diaminobutanoate; L-2-Amino-3-oxobutanoic acid; L-Allothreonine; Ectoine; N(gamma)-Acetyldiaminobutyrate; 5-Hydroxyectoine; N(alpha)-Acetyl-L-2,4-diaminobutyrate

Name of this pathway: Glycine, serine and threonine metabolism - Streptococcus pneumoniae INV200 (serotype 14)
KEGG pathway snv00260
Class: Metabolism > Amino acid metabolism

Serine is derived from 3-phospho-D-glycerate, an intermediate of glycolysis, and glycine is derived from serine. Threonine is an essential amino acid, which animals cannot synthesize. In bacteria and plants, threonine is derived from aspartate.

## Modules complete in this genome
- Threonine biosynthesis, aspartate => homoserine => threonine (M00018)

## Related pathways
- Glycolysis / Gluconeogenesis; Citrate cycle (TCA cycle); Purine metabolism; Alanine, aspartate and glutamate metabolism; Cysteine and methionine metabolism; Valine, leucine and isoleucine biosynthesis; Lysine biosynthesis; Arginine and proline metabolism; Cyanoamino acid metabolism; D-Amino acid metabolism; Glycerophospholipid metabolism; Sphingolipid metabolism; Pyruvate metabolism; Glyoxylate and dicarboxylate metabolism; Propanoate metabolism; Methane metabolism; Porphyrin metabolism; Sulfur metabolism
